A KEGG organism pathway
Organism: Streptococcus troglodytae (Prokaryotes > Bacteria > Bacilli > Streptococcus)
The steps and any description are KEGG's general ones. This genome's genes are matched to them by orthology.

[Reaction sequence 1]
(1) D-Glucose 1-phosphate => dTDP-glucose. dTTP + D-Glucose 1-phosphate <=> Diphosphate + dTDP-glucose (R02328, EC 2.7.7.24). Catalysed by glucose-1-phosphate thymidylyltransferase: rmlA (SRT_06550).
(2) dTDP-glucose => dTDP-4-oxo-6-deoxy-D-glucose. dTDP-glucose <=> dTDP-4-oxo-6-deoxy-D-glucose + H2O (R06513, EC 4.2.1.46). Catalysed by dTDP-glucose 4,6-dehydratase: rmlB (SRT_06580).
(3) dTDP-4-oxo-6-deoxy-D-glucose <=> dTDP-4-dehydro-beta-L-rhamnose (R06514, EC 5.1.3.13). Catalysed by dTDP-4-dehydrorhamnose 3,5-epimerase: rmlC (SRT_06560).
(4) dTDP-4-dehydro-beta-L-rhamnose => dTDP-L-rhamnose. dTDP-L-rhamnose + NADP+ <=> dTDP-4-dehydro-beta-L-rhamnose + NADPH + H+ (R02777, EC 1.1.1.133). Catalysed by dTDP-4-dehydrorhamnose reductase: SRT_13180.

[Further reactions]
D-Glucose 1-phosphate <=> D-Glucose 6-phosphate (R08639, EC 5.4.2.2). Catalysed by phosphoglucomutase: pgm (SRT_09600).
1D-myo-Inositol 3-phosphate => myo-Inositol. 1D-myo-Inositol 3-phosphate + H2O <=> myo-Inositol + Orthophosphate (R01187, EC 3.1.3.25). Catalysed by myo-inositol-1(or 4)-monophosphatase: SRT_08990.
D-Glucose => D-Glucose 6-phosphate. ATP + D-Glucose <=> ADP + D-Glucose 6-phosphate (R00299, EC 2.7.1.2). Catalysed by glucokinase: SRT_15760.

The pathway described above: Streptomycin biosynthesis - Streptococcus troglodytae
KEGG pathway strg00521
Class: Metabolism > Biosynthesis of other secondary metabolites

[Modules complete in this genome]
dTDP-L-Rha biosynthesis, Glc-1P => dTDP-L-Rha (M00793)
